# Terpenoid backbone biosynthesis - Nocardioides dongxiaopingii
KEGG pathway noo00900
Organism: Nocardioides dongxiaopingii (Prokaryotes > Bacteria > Actinomycetota > Nocardioides)
The steps and any description are KEGG's general ones. This genome's genes are matched to them by orthology.
Class: Metabolism > Metabolism of terpenoids and polyketides

[C5 isoprenoid biosynthesis, non-mevalonate pathway (module M00096, complete in this genome)]
1) D-Glyceraldehyde 3-phosphate + Pyruvate <=> 1-Deoxy-D-xylulose 5-phosphate. Pyruvate + D-Glyceraldehyde 3-phosphate <=> 1-Deoxy-D-xylulose 5-phosphate + CO2 (R05636, EC 2.2.1.7). Catalysed by 1-deoxy-D-xylulose-5-phosphate synthase: dxs (FE634_11205).
2) 1-Deoxy-D-xylulose 5-phosphate => 2-C-Methyl-D-erythritol 4-phosphate. 2-C-Methyl-D-erythritol 4-phosphate + NADP+ <=> 1-Deoxy-D-xylulose 5-phosphate + NADPH + H+ (R05688, EC 1.1.1.267). Catalysed by 1-deoxy-D-xylulose-5-phosphate reductoisomerase: FE634_14340.
3) 2-C-Methyl-D-erythritol 4-phosphate => 4-(Cytidine 5'-diphospho)-2-C-methyl-D-erythritol. 2-C-Methyl-D-erythritol 4-phosphate + CTP <=> 4-(Cytidine 5'-diphospho)-2-C-methyl-D-erythritol + Diphosphate (R05633, EC 2.7.7.60). Catalysed by 2-C-methyl-D-erythritol 4-phosphate cytidylyltransferase: FE634_17795, FE634_17800.
4) 4-(Cytidine 5'-diphospho)-2-C-methyl-D-erythritol => 2-Phospho-4-(cytidine 5'-diphospho)-2-C-methyl-D-erythritol. 4-(Cytidine 5'-diphospho)-2-C-methyl-D-erythritol + ATP <=> 2-Phospho-4-(cytidine 5'-diphospho)-2-C-methyl-D-erythritol + ADP (R05634, EC 2.7.1.148). Catalysed by 4-diphosphocytidyl-2-C-methyl-D-erythritol kinase: FE634_16095.
5) 2-Phospho-4-(cytidine 5'-diphospho)-2-C-methyl-D-erythritol => 2-C-Methyl-D-erythritol 2,4-cyclodiphosphate. 2-Phospho-4-(cytidine 5'-diphospho)-2-C-methyl-D-erythritol <=> 2-C-Methyl-D-erythritol 2,4-cyclodiphosphate + CMP (R05637, EC 4.6.1.12). Catalysed by 2-C-methyl-D-erythritol 2,4-cyclodiphosphate synthase: FE634_17785.
6) 2-C-Methyl-D-erythritol 2,4-cyclodiphosphate => 1-Hydroxy-2-methyl-2-butenyl 4-diphosphate. 2-C-Methyl-D-erythritol 2,4-cyclodiphosphate + 2 Reduced ferredoxin <=> 1-Hydroxy-2-methyl-2-butenyl 4-diphosphate + H2O + 2 Oxidized ferredoxin (R08689, EC 1.17.7.1). Catalysed by (E)-4-hydroxy-3-methylbut-2-enyl-diphosphate synthase: ispG (FE634_14330). Alternatively: 1-Hydroxy-2-methyl-2-butenyl 4-diphosphate + H2O + Oxidized flavodoxin <=> 2-C-Methyl-D-erythritol 2,4-cyclodiphosphate + Reduced flavodoxin (R10859, EC 1.17.7.3). Catalysed by (E)-4-hydroxy-3-methylbut-2-enyl-diphosphate synthase: ispG.
7) 1-Hydroxy-2-methyl-2-butenyl 4-diphosphate => Isopentenyl diphosphate. 1-Hydroxy-2-methyl-2-butenyl 4-diphosphate + 2 Reduced ferredoxin + 2 H+ <=> Isopentenyl diphosphate + 2 Oxidized ferredoxin + H2O (R05884, EC 1.17.7.4). Catalysed by 4-hydroxy-3-methylbut-2-en-1-yl diphosphate reductase: FE634_03935.
8) Isopentenyl diphosphate <=> Dimethylallyl diphosphate (R01123, EC 5.3.3.2). Catalysed by isopentenyl-diphosphate Delta-isomerase: FE634_18530.

[C10-C20 isoprenoid biosynthesis, bacteria (module M00364, complete in this genome)]
1) Dimethylallyl diphosphate + Isopentenyl diphosphate => Geranyl diphosphate. Dimethylallyl diphosphate + Isopentenyl diphosphate <=> Diphosphate + Geranyl diphosphate (R01658, EC 2.5.1.1). Catalysed by geranylgeranyl diphosphate synthase, type I: FE634_13685, FE634_16330.
2) Geranyl diphosphate + Isopentenyl diphosphate => trans,trans-Farnesyl diphosphate. Geranyl diphosphate + Isopentenyl diphosphate <=> Diphosphate + trans,trans-Farnesyl diphosphate (R02003, EC 2.5.1.10). Catalysed by geranylgeranyl diphosphate synthase, type I: FE634_13685, FE634_16330.
3) trans,trans-Farnesyl diphosphate + Isopentenyl diphosphate => Geranylgeranyl diphosphate. trans,trans-Farnesyl diphosphate + Isopentenyl diphosphate <=> Diphosphate + Geranylgeranyl diphosphate (R02061, EC 2.5.1.29). Catalysed by geranylgeranyl diphosphate synthase, type I: FE634_13685, FE634_16330.

[Further reactions]
- Acetyl-CoA <=> Acetoacetyl-CoA. 2 Acetyl-CoA <=> CoA + Acetoacetyl-CoA (R00238, EC 2.3.1.9). Catalysed by acetyl-CoA C-acetyltransferase: FE634_01030, FE634_05140, FE634_09295, FE634_11175, FE634_20460.
- Geranyl diphosphate + Isopentenyl diphosphate => 2-cis,6-trans-Farnesyl diphosphate. Geranyl diphosphate + Isopentenyl diphosphate <=> 2-cis,6-trans-Farnesyl diphosphate + Diphosphate (R08528, EC 2.5.1.68). Catalysed by short-chain Z-isoprenyl diphosphate synthase: FE634_05935.
- 1-Hydroxy-2-methyl-2-butenyl 4-diphosphate => Dimethylallyl diphosphate. Dimethylallyl diphosphate + 2 Oxidized ferredoxin + H2O <=> 1-Hydroxy-2-methyl-2-butenyl 4-diphosphate + 2 Reduced ferredoxin + 2 H+ (R08210, EC 1.17.7.4). Catalysed by 4-hydroxy-3-methylbut-2-en-1-yl diphosphate reductase: FE634_03935.
- trans,trans-Farnesyl diphosphate => di-trans,poly-cis-Undecaprenyl diphosphate. trans,trans-Farnesyl diphosphate + 8 Isopentenyl diphosphate <=> di-trans,poly-cis-Undecaprenyl diphosphate + 8 Diphosphate (R06447, EC 2.5.1.31). Catalysed by undecaprenyl diphosphate synthase: FE634_11385.

[Modules complete in this genome]
- C10-C20 isoprenoid biosynthesis, bacteria (M00364)
- C10-C20 isoprenoid biosynthesis, archaea (M00365)
- C5 isoprenoid biosynthesis, non-mevalonate pathway (M00096)
